Ribosome - Ixodes scapularis (black-legged tick)
KEGG pathway isc03010
Organism: Ixodes scapularis (black-legged tick) (Eukaryotes > Animals > other Arthropods > Chelicerates)
The steps and any description are KEGG's general ones. This genome's genes are matched to them by orthology.
Class: Genetic Information Processing > Translation

Genes
  115312382: small subunit ribosomal RNA [K01979]
  115312384: small subunit ribosomal RNA [K01979]
  115312386: small subunit ribosomal RNA [K01979]
  115312388: small subunit ribosomal RNA [K01979]
  115312392: small subunit ribosomal RNA [K01979]
  115312393: small subunit ribosomal RNA [K01979]
  115312394: small subunit ribosomal RNA [K01979]
  115330620: small subunit ribosomal RNA [K01979]
  120844682: small subunit ribosomal RNA [K01979]
  120844683: small subunit ribosomal RNA [K01979]
  120844684: small subunit ribosomal RNA [K01979]
  120844685: small subunit ribosomal RNA [K01979]
  120844691: small subunit ribosomal RNA [K01979]
  120845550: small subunit ribosomal RNA [K01979]
  120845552: small subunit ribosomal RNA [K01979]
  120845553: small subunit ribosomal RNA [K01979]
  120845554: small subunit ribosomal RNA [K01979]
  120845555: small subunit ribosomal RNA [K01979]
  120845557: small subunit ribosomal RNA [K01979]
  120845558: small subunit ribosomal RNA [K01979]
  120845559: small subunit ribosomal RNA [K01979]
  120845561: small subunit ribosomal RNA [K01979]
  120845565: small subunit ribosomal RNA [K01979]
  120845566: small subunit ribosomal RNA [K01979]
  120845569: small subunit ribosomal RNA [K01979]
  120845573: small subunit ribosomal RNA [K01979]
  120845574: small subunit ribosomal RNA [K01979]
  120845576: small subunit ribosomal RNA [K01979]
  120845579: small subunit ribosomal RNA [K01979]
  120845580: small subunit ribosomal RNA [K01979]
  120845581: small subunit ribosomal RNA [K01979]
  120845582: small subunit ribosomal RNA [K01979]
  120845584: small subunit ribosomal RNA [K01979]
  120845585: small subunit ribosomal RNA [K01979]
  120845586: small subunit ribosomal RNA [K01979]
  120845589: small subunit ribosomal RNA [K01979]
  120845590: small subunit ribosomal RNA [K01979]
  120845591: small subunit ribosomal RNA [K01979]
  120845594: small subunit ribosomal RNA [K01979]
  120845597: small subunit ribosomal RNA [K01979]
  120845599: small subunit ribosomal RNA [K01979]
  120845600: small subunit ribosomal RNA [K01979]
  120845601: small subunit ribosomal RNA [K01979]
  120845606: small subunit ribosomal RNA [K01979]
  120845609: small subunit ribosomal RNA [K01979]
  120845610: small subunit ribosomal RNA [K01979]
  120845611: small subunit ribosomal RNA [K01979]
  120845617: small subunit ribosomal RNA [K01979]
  120845619: small subunit ribosomal RNA [K01979]
  120845620: small subunit ribosomal RNA [K01979]
  120845621: small subunit ribosomal RNA [K01979]
  120845627: small subunit ribosomal RNA [K01979]
  120845628: small subunit ribosomal RNA [K01979]
  120845629: small subunit ribosomal RNA [K01979]
  120845632: small subunit ribosomal RNA [K01979]
  120845639: small subunit ribosomal RNA [K01979]
  120845643: small subunit ribosomal RNA [K01979]
  120845644: small subunit ribosomal RNA [K01979]
  120845647: small subunit ribosomal RNA [K01979]
  120845648: small subunit ribosomal RNA [K01979]
  120845653: small subunit ribosomal RNA [K01979]
  120845659: small subunit ribosomal RNA [K01979]
  120845662: small subunit ribosomal RNA [K01979]
  120845859: small subunit ribosomal RNA [K01979]
  120845861: small subunit ribosomal RNA [K01979]
  120845862: small subunit ribosomal RNA [K01979]
  120845863: small subunit ribosomal RNA [K01979]
  120847148: small subunit ribosomal RNA [K01979]
  120847152: small subunit ribosomal RNA [K01979]
  120847153: small subunit ribosomal RNA [K01979]
  120847158: small subunit ribosomal RNA [K01979]
  120847160: small subunit ribosomal RNA [K01979]
  120847164: small subunit ribosomal RNA [K01979]
  120847165: small subunit ribosomal RNA [K01979]
  120847171: small subunit ribosomal RNA [K01979]
  120847172: small subunit ribosomal RNA [K01979]
  120847176: small subunit ribosomal RNA [K01979]
  120847179: small subunit ribosomal RNA [K01979]
  120847181: small subunit ribosomal RNA [K01979]
  120847183: small subunit ribosomal RNA [K01979]
  120847184: small subunit ribosomal RNA [K01979]
  120847185: small subunit ribosomal RNA [K01979]
  120847187: small subunit ribosomal RNA [K01979]
  120847188: small subunit ribosomal RNA [K01979]
  120847189: small subunit ribosomal RNA [K01979]
  120847192: small subunit ribosomal RNA [K01979]
  120847198: small subunit ribosomal RNA [K01979]
  120847200: small subunit ribosomal RNA [K01979]
  120847201: small subunit ribosomal RNA [K01979]
  120847202: small subunit ribosomal RNA [K01979]
  120847204: small subunit ribosomal RNA [K01979]
  120847211: small subunit ribosomal RNA [K01979]
  120847212: small subunit ribosomal RNA [K01979]
  120847213: small subunit ribosomal RNA [K01979]
  120847217: small subunit ribosomal RNA [K01979]
  120847218: small subunit ribosomal RNA [K01979]
  120847219: small subunit ribosomal RNA [K01979]
  120847232: small subunit ribosomal RNA [K01979]
  120847235: small subunit ribosomal RNA [K01979]
  120847237: small subunit ribosomal RNA [K01979]
  120847238: small subunit ribosomal RNA [K01979]
  120847240: small subunit ribosomal RNA [K01979]
  120847241: small subunit ribosomal RNA [K01979]
  120847242: small subunit ribosomal RNA [K01979]
  120847243: small subunit ribosomal RNA [K01979]
  120847247: small subunit ribosomal RNA [K01979]
  120847248: small subunit ribosomal RNA [K01979]
  120847250: small subunit ribosomal RNA [K01979]
  120847252: small subunit ribosomal RNA [K01979]
  120848959: small subunit ribosomal RNA [K01979]
  120848961: small subunit ribosomal RNA [K01979]
  120848963: small subunit ribosomal RNA [K01979]
  120848964: small subunit ribosomal RNA [K01979]
  120848965: small subunit ribosomal RNA [K01979]
  120848966: small subunit ribosomal RNA [K01979]
  120848967: small subunit ribosomal RNA [K01979]
  120848968: small subunit ribosomal RNA [K01979]
  120848969: small subunit ribosomal RNA [K01979]
  120849711: small subunit ribosomal RNA [K01979]
  120849712: small subunit ribosomal RNA [K01979]
  120849713: small subunit ribosomal RNA [K01979]
  120849714: small subunit ribosomal RNA [K01979]
  120849715: small subunit ribosomal RNA [K01979]
  120849716: small subunit ribosomal RNA [K01979]
  120849973: small subunit ribosomal RNA [K01979]
  120849976: small subunit ribosomal RNA [K01979]
  120849977: small subunit ribosomal RNA [K01979]
  120850374: small subunit ribosomal RNA [K01979]
  120850375: small subunit ribosomal RNA [K01979]
  120850376: small subunit ribosomal RNA [K01979]
  120850377: small subunit ribosomal RNA [K01979]
  120850378: small subunit ribosomal RNA [K01979]
  120850379: small subunit ribosomal RNA [K01979]
  121834631: small subunit ribosomal RNA [K01979]
  8052803: small subunit ribosomal RNA [K01979]
  120848971: large subunit ribosomal RNA [K01982]
  115315356: 5S ribosomal RNA [K01981]
  115315367: 5S ribosomal RNA [K01981]
  115321507: 5S ribosomal RNA [K01981]
  120837265: 5S ribosomal RNA [K01981]
  120837266: 5S ribosomal RNA [K01981]
  120837267: 5S ribosomal RNA [K01981]
  120837269: 5S ribosomal RNA [K01981]
  120837270: 5S ribosomal RNA [K01981]
  120837271: 5S ribosomal RNA [K01981]
  120837274: 5S ribosomal RNA [K01981]
  120837275: 5S ribosomal RNA [K01981]
  120837279: 5S ribosomal RNA [K01981]
  120839059: 5S ribosomal RNA [K01981]
  120839061: 5S ribosomal RNA [K01981]
  120839062: 5S ribosomal RNA [K01981]
  120844950: 5S ribosomal RNA [K01981]
  120844951: 5S ribosomal RNA [K01981]
  120844952: 5S ribosomal RNA [K01981]
  120844953: 5S ribosomal RNA [K01981]
  120844954: 5S ribosomal RNA [K01981]
  120844955: 5S ribosomal RNA [K01981]
  120844956: 5S ribosomal RNA [K01981]
  120844957: 5S ribosomal RNA [K01981]
  120844958: 5S ribosomal RNA [K01981]
  120844959: 5S ribosomal RNA [K01981]
  120844960: 5S ribosomal RNA [K01981]
  120844961: 5S ribosomal RNA [K01981]
  120844962: 5S ribosomal RNA [K01981]
  120844963: 5S ribosomal RNA [K01981]
  120844964: 5S ribosomal RNA [K01981]
  120844965: 5S ribosomal RNA [K01981]
  120844966: 5S ribosomal RNA [K01981]
  120844967: 5S ribosomal RNA [K01981]
  120844968: 5S ribosomal RNA [K01981]
  120844969: 5S ribosomal RNA [K01981]
  120844970: 5S ribosomal RNA [K01981]
  120844971: 5S ribosomal RNA [K01981]
  120844972: 5S ribosomal RNA [K01981]
  120844973: 5S ribosomal RNA [K01981]
  120844974: 5S ribosomal RNA [K01981]
  120844975: 5S ribosomal RNA [K01981]
  120844976: 5S ribosomal RNA [K01981]
  120844977: 5S ribosomal RNA [K01981]
  120844978: 5S ribosomal RNA [K01981]
  120844979: 5S ribosomal RNA [K01981]
  120844980: 5S ribosomal RNA [K01981]
  120844981: 5S ribosomal RNA [K01981]
  120844982: 5S ribosomal RNA [K01981]
  120844983: 5S ribosomal RNA [K01981]
  120844984: 5S ribosomal RNA [K01981]
  120844985: 5S ribosomal RNA [K01981]
  120844986: 5S ribosomal RNA [K01981]
  120844987: 5S ribosomal RNA [K01981]
  120844988: 5S ribosomal RNA [K01981]
  120844989: 5S ribosomal RNA [K01981]
  120844990: 5S ribosomal RNA [K01981]
  120844991: 5S ribosomal RNA [K01981]
  120844992: 5S ribosomal RNA [K01981]
  120844993: 5S ribosomal RNA [K01981]
  120844995: 5S ribosomal RNA [K01981]
  120844996: 5S ribosomal RNA [K01981]
  120844997: 5S ribosomal RNA [K01981]
  120845001: 5S ribosomal RNA [K01981]
  120845013: 5S ribosomal RNA [K01981]
  120845021: 5S ribosomal RNA [K01981]
  120845031: 5S ribosomal RNA [K01981]
  120845043: 5S ribosomal RNA [K01981]
  120845049: 5S ribosomal RNA [K01981]
  120845055: 5S ribosomal RNA [K01981]
  120845066: 5S ribosomal RNA [K01981]
  120845097: 5S ribosomal RNA [K01981]
  120845108: 5S ribosomal RNA [K01981]
  120845119: 5S ribosomal RNA [K01981]
  120845129: 5S ribosomal RNA [K01981]
  120845140: 5S ribosomal RNA [K01981]
  120845150: 5S ribosomal RNA [K01981]
  120845152: 5S ribosomal RNA [K01981]
  120845153: 5S ribosomal RNA [K01981]
  120845154: 5S ribosomal RNA [K01981]
  120845155: 5S ribosomal RNA [K01981]
  120845156: 5S ribosomal RNA [K01981]
  120845157: 5S ribosomal RNA [K01981]
  120845158: 5S ribosomal RNA [K01981]
  120845159: 5S ribosomal RNA [K01981]
  120845160: 5S ribosomal RNA [K01981]
  120845161: 5S ribosomal RNA [K01981]
  120845162: 5S ribosomal RNA [K01981]
  120845163: 5S ribosomal RNA [K01981]
  120845164: 5S ribosomal RNA [K01981]
  120845165: 5S ribosomal RNA [K01981]
  120845166: 5S ribosomal RNA [K01981]
  120845167: 5S ribosomal RNA [K01981]
  120845168: 5S ribosomal RNA [K01981]
  120845169: 5S ribosomal RNA [K01981]
  120845170: 5S ribosomal RNA [K01981]
  120845171: 5S ribosomal RNA [K01981]
  120845172: 5S ribosomal RNA [K01981]
  120845173: 5S ribosomal RNA [K01981]
  120845174: 5S ribosomal RNA [K01981]
  120845175: 5S ribosomal RNA [K01981]
  120845176: 5S ribosomal RNA [K01981]
  120845177: 5S ribosomal RNA [K01981]
  120845178: 5S ribosomal RNA [K01981]
  120845179: 5S ribosomal RNA [K01981]
  120848496: 5S ribosomal RNA [K01981]
  120848512: 5S ribosomal RNA [K01981]
  120848519: 5S ribosomal RNA [K01981]
  120848524: 5S ribosomal RNA [K01981]
  120848530: 5S ribosomal RNA [K01981]
  120848546: 5S ribosomal RNA [K01981]
  120848559: 5S ribosomal RNA [K01981]
  121834888: 5S ribosomal RNA [K01981]
  121834889: 5S ribosomal RNA [K01981]
  121834890: 5S ribosomal RNA [K01981]
  121834892: 5S ribosomal RNA [K01981]
  121834893: 5S ribosomal RNA [K01981]
  121834894: 5S ribosomal RNA [K01981]
  121834895: 5S ribosomal RNA [K01981]
  121834896: 5S ribosomal RNA [K01981]
  121834897: 5S ribosomal RNA [K01981]
  121834898: 5S ribosomal RNA [K01981]
  121834899: 5S ribosomal RNA [K01981]
  121834900: 5S ribosomal RNA [K01981]
  121834901: 5S ribosomal RNA [K01981]
  121834902: 5S ribosomal RNA [K01981]
  121834903: 5S ribosomal RNA [K01981]
  121834904: 5S ribosomal RNA [K01981]
  121834905: 5S ribosomal RNA [K01981]
  121834906: 5S ribosomal RNA [K01981]
  121834907: 5S ribosomal RNA [K01981]
  121834908: 5S ribosomal RNA [K01981]
  121834909: 5S ribosomal RNA [K01981]
  121834910: 5S ribosomal RNA [K01981]
  121834913: 5S ribosomal RNA [K01981]
  121834924: 5S ribosomal RNA [K01981]
  121834929: 5S ribosomal RNA [K01981]
  121834930: 5S ribosomal RNA [K01981]
  121834933: 5S ribosomal RNA [K01981]
  121834934: 5S ribosomal RNA [K01981]
  121834935: 5S ribosomal RNA [K01981]
  121834936: 5S ribosomal RNA [K01981]
  121834937: 5S ribosomal RNA [K01981]
  121834938: 5S ribosomal RNA [K01981]
  121834945: 5S ribosomal RNA [K01981]
  121834946: 5S ribosomal RNA [K01981]
  121834947: 5S ribosomal RNA [K01981]
  121834948: 5S ribosomal RNA [K01981]
  121834950: 5S ribosomal RNA [K01981]
  121834951: 5S ribosomal RNA [K01981]
  121834952: 5S ribosomal RNA [K01981]
  121834953: 5S ribosomal RNA [K01981]
  121836288: 5S ribosomal RNA [K01981]
  121836289: 5S ribosomal RNA [K01981]
  121836290: 5S ribosomal RNA [K01981]
  121836291: 5S ribosomal RNA [K01981]
  8044071: 5S ribosomal RNA [K01981]
  115310029: 5.8S ribosomal RNA [K01986]
  115312374: 5.8S ribosomal RNA [K01986]
  115312375: 5.8S ribosomal RNA [K01986]
  115312376: 5.8S ribosomal RNA [K01986]
  115312377: 5.8S ribosomal RNA [K01986]
  115312379: 5.8S ribosomal RNA [K01986]
  115312380: 5.8S ribosomal RNA [K01986]
  115312381: 5.8S ribosomal RNA [K01986]
  115312385: 5.8S ribosomal RNA [K01986]
  115312395: 5.8S ribosomal RNA [K01986]
  115312403: 5.8S ribosomal RNA [K01986]
  115312406: 5.8S ribosomal RNA [K01986]
  115319597: 5.8S ribosomal RNA [K01986]
  115321355: 5.8S ribosomal RNA [K01986]
  115321356: 5.8S ribosomal RNA [K01986]
  115322385: 5.8S ribosomal RNA [K01986]
  115330074: 5.8S ribosomal RNA [K01986]
  115330613: 5.8S ribosomal RNA [K01986]
  115330618: 5.8S ribosomal RNA [K01986]
  120844688: 5.8S ribosomal RNA [K01986]
  120844689: 5.8S ribosomal RNA [K01986]
  120844690: 5.8S ribosomal RNA [K01986]
  120845455: 5.8S ribosomal RNA [K01986]
  120845456: 5.8S ribosomal RNA [K01986]
  120845457: 5.8S ribosomal RNA [K01986]
  120845458: 5.8S ribosomal RNA [K01986]
  120845459: 5.8S ribosomal RNA [K01986]
  120845460: 5.8S ribosomal RNA [K01986]
  120845462: 5.8S ribosomal RNA [K01986]
  120845464: 5.8S ribosomal RNA [K01986]
  120845467: 5.8S ribosomal RNA [K01986]
  120845468: 5.8S ribosomal RNA [K01986]
  120845469: 5.8S ribosomal RNA [K01986]
  120845470: 5.8S ribosomal RNA [K01986]
  120845473: 5.8S ribosomal RNA [K01986]
  120845474: 5.8S ribosomal RNA [K01986]
  120845475: 5.8S ribosomal RNA [K01986]
  120845479: 5.8S ribosomal RNA [K01986]
  120845510: 5.8S ribosomal RNA [K01986]
  120845511: 5.8S ribosomal RNA [K01986]
  120845514: 5.8S ribosomal RNA [K01986]
  120845515: 5.8S ribosomal RNA [K01986]
  120845517: 5.8S ribosomal RNA [K01986]
  120845523: 5.8S ribosomal RNA [K01986]
  120845525: 5.8S ribosomal RNA [K01986]
  120845526: 5.8S ribosomal RNA [K01986]
  120845529: 5.8S ribosomal RNA [K01986]
  120845533: 5.8S ribosomal RNA [K01986]
  120845535: 5.8S ribosomal RNA [K01986]
  120845536: 5.8S ribosomal RNA [K01986]
  120845538: 5.8S ribosomal RNA [K01986]
  120845540: 5.8S ribosomal RNA [K01986]
  120845603: 5.8S ribosomal RNA [K01986]
  120845646: 5.8S ribosomal RNA [K01986]
  120845667: 5.8S ribosomal RNA [K01986]
  120845669: 5.8S ribosomal RNA [K01986]
  120845722: 5.8S ribosomal RNA [K01986]
  120845733: 5.8S ribosomal RNA [K01986]
  120845739: 5.8S ribosomal RNA [K01986]
  120845740: 5.8S ribosomal RNA [K01986]
  120845741: 5.8S ribosomal RNA [K01986]
  120845743: 5.8S ribosomal RNA [K01986]
  120845744: 5.8S ribosomal RNA [K01986]
  120845745: 5.8S ribosomal RNA [K01986]
  120845746: 5.8S ribosomal RNA [K01986]
  120845747: 5.8S ribosomal RNA [K01986]
  120845749: 5.8S ribosomal RNA [K01986]
  120845750: 5.8S ribosomal RNA [K01986]
  120845752: 5.8S ribosomal RNA [K01986]
  120845753: 5.8S ribosomal RNA [K01986]
  120845755: 5.8S ribosomal RNA [K01986]
  120845756: 5.8S ribosomal RNA [K01986]
  120845858: 5.8S ribosomal RNA [K01986]
  120845864: 5.8S ribosomal RNA [K01986]
  120845869: 5.8S ribosomal RNA [K01986]
  120845870: 5.8S ribosomal RNA [K01986]
  120846450: 5.8S ribosomal RNA [K01986]
  120847104: 5.8S ribosomal RNA [K01986]
  120847106: 5.8S ribosomal RNA [K01986]
  120847111: 5.8S ribosomal RNA [K01986]
  120847112: 5.8S ribosomal RNA [K01986]
  120847115: 5.8S ribosomal RNA [K01986]
  120847116: 5.8S ribosomal RNA [K01986]
  120847117: 5.8S ribosomal RNA [K01986]
  120847119: 5.8S ribosomal RNA [K01986]
  120847123: 5.8S ribosomal RNA [K01986]
  120847124: 5.8S ribosomal RNA [K01986]
  120847125: 5.8S ribosomal RNA [K01986]
  120847126: 5.8S ribosomal RNA [K01986]
  120847127: 5.8S ribosomal RNA [K01986]
  120847128: 5.8S ribosomal RNA [K01986]
  120847129: 5.8S ribosomal RNA [K01986]
  120847130: 5.8S ribosomal RNA [K01986]
  120847131: 5.8S ribosomal RNA [K01986]
  120847139: 5.8S ribosomal RNA [K01986]
  120847140: 5.8S ribosomal RNA [K01986]
  120847141: 5.8S ribosomal RNA [K01986]
  120847143: 5.8S ribosomal RNA [K01986]
  120847145: 5.8S ribosomal RNA [K01986]
  120847146: 5.8S ribosomal RNA [K01986]
  120847151: 5.8S ribosomal RNA [K01986]
  120847162: 5.8S ribosomal RNA [K01986]
  120847174: 5.8S ribosomal RNA [K01986]
  120847186: 5.8S ribosomal RNA [K01986]
  120847196: 5.8S ribosomal RNA [K01986]
  120847209: 5.8S ribosomal RNA [K01986]
  120847222: 5.8S ribosomal RNA [K01986]
  120847234: 5.8S ribosomal RNA [K01986]
  120847244: 5.8S ribosomal RNA [K01986]
  120847254: 5.8S ribosomal RNA [K01986]
  120847280: 5.8S ribosomal RNA [K01986]
  120847292: 5.8S ribosomal RNA [K01986]
  120847303: 5.8S ribosomal RNA [K01986]
  120847313: 5.8S ribosomal RNA [K01986]
  120847315: 5.8S ribosomal RNA [K01986]
  120847319: 5.8S ribosomal RNA [K01986]
  120847321: 5.8S ribosomal RNA [K01986]
  120847322: 5.8S ribosomal RNA [K01986]
  120847333: 5.8S ribosomal RNA [K01986]
  120847336: 5.8S ribosomal RNA [K01986]
  120848951: 5.8S ribosomal RNA [K01986]
  120848952: 5.8S ribosomal RNA [K01986]
  120848953: 5.8S ribosomal RNA [K01986]
  120848954: 5.8S ribosomal RNA [K01986]
  120848955: 5.8S ribosomal RNA [K01986]
  120848956: 5.8S ribosomal RNA [K01986]
  120848957: 5.8S ribosomal RNA [K01986]
  120848958: 5.8S ribosomal RNA [K01986]
  120848960: 5.8S ribosomal RNA [K01986]
  120848970: 5.8S ribosomal RNA [K01986]
  120848980: 5.8S ribosomal RNA [K01986]
  120849707: 5.8S ribosomal RNA [K01986]
  120849708: 5.8S ribosomal RNA [K01986]
  120849709: 5.8S ribosomal RNA [K01986]
  120849717: 5.8S ribosomal RNA [K01986]
  120849722: 5.8S ribosomal RNA [K01986]
  120849723: 5.8S ribosomal RNA [K01986]
  120849972: 5.8S ribosomal RNA [K01986]
  120849974: 5.8S ribosomal RNA [K01986]
  120849975: 5.8S ribosomal RNA [K01986]
  120850370: 5.8S ribosomal RNA [K01986]
  120850371: 5.8S ribosomal RNA [K01986]
  120850372: 5.8S ribosomal RNA [K01986]
  120850373: 5.8S ribosomal RNA [K01986]
  120850380: 5.8S ribosomal RNA [K01986]
  120850383: 5.8S ribosomal RNA [K01986]
  120850384: 5.8S ribosomal RNA [K01986]
  120850386: 5.8S ribosomal RNA [K01986]
  121834632: 5.8S ribosomal RNA [K01986]
  121838253: 5.8S ribosomal RNA [K01986]
  sta (115318705): 40S ribosomal protein SA [K02998]
  RpS2 (8028632): 40S ribosomal protein S2 [K02981]
  RpS3 (115320171): 40S ribosomal protein S3-A [K02985]
  RpS3A (8030792): 40S ribosomal protein S3a [K02984]
  RpS4 (8039384): 40S ribosomal protein S4 [K02987]
  8040066: 40S ribosomal protein S5 [K02989]
  RpS6 (8053856): 40S ribosomal protein S6 [K02991]
  RpS7 (115310369): 40S ribosomal protein S7 [K02993]
  RpS8 (8043604): 40S ribosomal protein S8 [K02995]
  RpS9 (8043258): 40S ribosomal protein S9 [K02997]
  8043970: 40S ribosomal protein S10 [K02947]
  RpS11 (8032377): 40S ribosomal protein S11 [K02949]
  RpS12 (120841469): 40S ribosomal protein S12 [K02951]
  RpS13 (8036442): 40S ribosomal protein S13 [K02953]
  8041878: 40S ribosomal protein S14 [K02955]
  120844245: 40S ribosomal protein S15 [K02958]
  8024621: 40S ribosomal protein S15 [K02958]
  8044147: 40S ribosomal protein S15a [K02957]
  RpS17 (8023771): 40S ribosomal protein S17 isoform X1 [K02962]
  RpS18 (8053551): 40S ribosomal protein S18 [K02964]
  RpS19a (8034225): 40S ribosomal protein S19 [K02966]
  RpS20 (8037486): 40S ribosomal protein S20 [K02969]
  RpS21 (8036764): 40S ribosomal protein S21 [K02971]
  RpS23 (8038696): 40S ribosomal protein S23 [K02973]
  RpS24 (8053063): 40S ribosomal protein S24 [K02974]
  RpS25 (8032965): 40S ribosomal protein S25 isoform X1 [K02975]
  RpS26 (8040738): 40S ribosomal protein S26 [K02976]
  RpS27 (8039541): 40S ribosomal protein S27 [K02978]
  RpS30 (8023453): ubiquitin-like protein FUBI [K02983]
  Rack1 (8041093): receptor of activated protein C kinase 1 [K14753]
  8041651: receptor of activated protein C kinase 1 [K14753]
  mRpS9 (115324242): 28S ribosomal protein S9, mitochondrial isoform X2 [K02996]
  mRpS21 (115312659): 28S ribosomal protein S21, mitochondrial [K02970]
  mRpS25 (120846981): probable 28S ribosomal protein S25, mitochondrial [K17404]
  mRpS33 (8038015): 28S ribosomal protein S33, mitochondrial [K17411]
  8031984: uncharacterized protein LOC8031984 [K27290]
  RpL3 (8043251): 60S ribosomal protein L3 [K02925]
  RpL4 (8030661): 60S ribosomal protein L4 [K02930]
  RpL5 (8052028): 60S ribosomal protein L5-A [K02932]
  RpL7 (8029422): 60S ribosomal protein L7 [K02937]
  RpL7A (8041652): 60S ribosomal protein L7a [K02936]
  RpL8 (8030767): 60S ribosomal protein L8 [K02938]
  RpL9 (8024801): 60S ribosomal protein L9 [K02940]
  RpL10 (8025773): 60S ribosomal protein L10 [K02866]
  RpL10Ab (8024240): 60S ribosomal protein L10a-2 [K02865]
  RpL11 (120841785): 60S ribosomal protein L11 [K02868]
  RpL12 (8052010): 60S ribosomal protein L12 [K02870]
  RpL13 (8043244): 60S ribosomal protein L13 [K02873]
  RpL13A (8053619): 60S ribosomal protein L13a [K02872]
  RpL15 (120846351): 60S ribosomal protein L15 [K02877]
  RpL17 (8051905): 60S ribosomal protein L17 [K02880]
  RpL18 (8038250): 60S ribosomal protein L18 [K02883]
  RpL18A (8035161): 60S ribosomal protein L18a [K02882]
  RpL19 (8042736): 60S ribosomal protein L19 [K02885]
  RpL21 (8026412): 60S ribosomal protein L21 [K02889]
  RpL23 (115308426): 60S ribosomal protein L23 [K02894]
  RpL23A (8038167): 60S ribosomal protein L23a [K02893]
  RpL24-like (120847832): probable ribosome biogenesis protein RLP24 [K02896]
  RpL24 (8034456): LOW QUALITY PROTEIN: 60S ribosomal protein L24 [K02896]
  8026377: 60S ribosomal protein L26 [K02898]
  8042887: 60S ribosomal protein L26 [K02898]
  RpL27 (8051765): 60S ribosomal protein L27 [K02901]
  RpL27A (8035875): 60S ribosomal protein L27a isoform X1 [K02900]
  RpL28 (8027000): 60S ribosomal protein L28 [K02903]
  RpL29 (115322390): 60S ribosomal protein L29 [K02905]
  RpL30 (115308712): 60S ribosomal protein L30 [K02908]
  RpL31 (8026406): 60S ribosomal protein L31 [K02910]
  RpL32 (8052691): 60S ribosomal protein L32 [K02912]
  8024593: 60S ribosomal protein L34 [K02915]
  RpL35 (8027961): 60S ribosomal protein L35 [K02918]
  RpL35A (8032672): 60S ribosomal protein L35a [K02917]
  RpL36 (8036661): 60S ribosomal protein L36 [K02920]
  RpL37a (115318063): 60S ribosomal protein L37 [K02922]
  RpL37A (8040946): 60S ribosomal protein L37a [K02921]
  RpL36A (8037999): ribosomal protein rpl-36.A isoform X2 [K02929]
  RpLP0 (8030270): 60S acidic ribosomal protein P0 [K02941]
  RpLP1 (8053161): 60S acidic ribosomal protein P1 [K02942]
  RpLP2 (8035832): 60S acidic ribosomal protein P2 [K02943]
  8053151: 39S ribosomal protein L2, mitochondrial [K02886]
  mRpL10 (8035524): 39S ribosomal protein L10, mitochondrial [K02864]
  mRpL48 (8037031): 39S ribosomal protein L48, mitochondrial [K17429]
  115313786: ribosomal protein 63, mitochondrial [K29076]
  8027942: peptidyl-tRNA hydrolase ICT1, mitochondrial [K15033; EC 3.1.1.29]
  8044150: peptidyl-tRNA hydrolase ICT1, mitochondrial [K15033; EC 3.1.1.29]
  CRIF (115326152): growth arrest and DNA damage-inducible proteins-interacting protein 1 [K29077]
